MapMan bin: RNA biosynthesis > transcriptional regulation > transcription factor (SAP)
Species: Gossypium hirsutum
Database: MapMan bin assignment (PLAZA 5.0)
Identifier: 15.5.46
Parent bin: RNA biosynthesis > transcriptional regulation

Genes assigned to this bin (5):
- Gohir.A07G164300
- Gohir.A07G191400
- Gohir.D07G171500
- Gohir.D07G197700
- Gohir.D11G156320
